Fructose and mannose metabolism in Saccharomyces cerevisiae S288C
Subsystem of ecYeastGEM (ecModels, model), a genome-scale metabolic model of Saccharomyces cerevisiae S288C. It holds 47 reactions and 21 genes.

1. D-sorbitol dehydrogenase (D-fructose producing) (arm) (arm_r_0323)
   D-glucitol + NAD → pmet_r_0323  (cytoplasm)
   Genes: SOR2 [YDL246C] or SOR1 [YJR159W]

2. D-sorbitol dehydrogenase (D-fructose producing) (No1) (r_0323No1)
   pmet_r_0323 + 1.7253e-06 prot_Q07786 → D-fructose + H+ + NADH  (cytoplasm)
   Genes: SOR2 [YDL246C]

3. hexokinase (D-fructose:ATP) (arm) (arm_r_0533)
   ATP + D-fructose → pmet_r_0533  (cytoplasm)
   Genes: NGK1 [YLR446W] or HXK1 [YFR053C] or HXK2 [YGL253W]

4. hexokinase (D-fructose:ATP) (No1) (r_0533No1)
   pmet_r_0533 + 4.4587e-06 prot_Q06204 → ADP + D-fructose 6-phosphate + H+  (cytoplasm)
   Genes: NGK1 [YLR446W]

5. 6-phosphofructo-2-kinase (arm) (arm_r_0090)
   ATP + D-fructose 6-phosphate → pmet_r_0090  (cytoplasm)
   Genes: PFK26 [YIL107C] or PFK27 [YOL136C]

6. 6-phosphofructo-2-kinase (No1) (r_0090No1)
   pmet_r_0090 + 0.0019841 prot_P40433 → ADP + beta-D-fructose 2,6-bisphosphate + H+  (cytoplasm)
   Genes: PFK26 [YIL107C]

7. fructose-2,6-bisphosphate 2-phosphatase (arm) (arm_r_0448)
   beta-D-fructose 2,6-bisphosphate + H2O → pmet_r_0448  (cytoplasm)
   Genes: YLR345W or FBP26 [YJL155C]

8. fructose-2,6-bisphosphate 2-phosphatase (No1) (r_0448No1)
   pmet_r_0448 + 2.1368e-05 prot_Q06137 → D-fructose 6-phosphate + phosphate  (cytoplasm)
   Genes: YLR345W

9. phosphofructokinase (arm) (arm_r_0886)
   ATP + D-fructose 6-phosphate → pmet_r_0886  (cytoplasm)
   Genes: PFK2 [YMR205C] or (PFK1 [YGR240C] and PFK2 [YMR205C])

10. phosphofructokinase (No1) (r_0886No1)
   pmet_r_0886 + 7.7809e-07 prot_P16862 → ADP + D-fructose 1,6-bisphosphate + H+  (cytoplasm)
   Genes: PFK2 [YMR205C]

11. fructose-bisphosphatase (No1) (r_0449No1)
   D-fructose 1,6-bisphosphate + H2O + 3.9853e-06 prot_P09201 → D-fructose 6-phosphate + phosphate  (cytoplasm)
   Genes: FBP1 [YLR377C]

12. mannose-6-phosphate isomerase (reversible) (No1) (r_0723_REVNo1)
   D-fructose 6-phosphate + 1.9701e-06 prot_P29952 → D-mannose 6-phosphate  (cytoplasm)
   Genes: PMI40 [YER003C]

13. mannose-6-phosphate isomerase (No1) (r_0723No1)
   D-mannose 6-phosphate + 1.3889e-05 prot_P29952 → D-fructose 6-phosphate  (cytoplasm)
   Genes: PMI40 [YER003C]

14. phosphomannomutase (reversible) (No1) (r_0902_REVNo1)
   D-mannose 6-phosphate + 0.0003367 prot_P07283 → D-mannose 1-phosphate  (cytoplasm)
   Genes: SEC53 [YFL045C]

15. mannose-1-phosphate guanylyltransferase (No1) (r_0722No1)
   D-mannose 1-phosphate + GTP + H+ + 1.418e-06 prot_P41940 → diphosphate + GDP-alpha-D-mannose  (cytoplasm)
   Genes: PSA1 [YDL055C]

16. phosphomannomutase (No1) (r_0902No1)
   D-mannose 1-phosphate + 6.3131e-05 prot_P07283 → D-mannose 6-phosphate  (cytoplasm)
   Genes: SEC53 [YFL045C]

17. fructose-bisphosphate aldolase (No1) (r_0450No1)
   D-fructose 1,6-bisphosphate + 8.547e-06 prot_P14540 → dihydroxyacetone phosphate + glyceraldehyde 3-phosphate  (cytoplasm)
   Genes: FBA1 [YKL060C]

18. triose-phosphate isomerase (No1) (r_1054No1)
   dihydroxyacetone phosphate + 3.2067e-08 prot_P00942 → glyceraldehyde 3-phosphate  (cytoplasm)
   Genes: TPI1 [YDR050C]

19. fructose-bisphosphate aldolase (reversible) (No1) (r_0450_REVNo1)
   dihydroxyacetone phosphate + glyceraldehyde 3-phosphate + 8.547e-06 prot_P14540 → D-fructose 1,6-bisphosphate  (cytoplasm)
   Genes: FBA1 [YKL060C]

20. triose-phosphate isomerase (reversible) (No1) (r_1054_REVNo1)
   glyceraldehyde 3-phosphate + 3.2067e-08 prot_P00942 → dihydroxyacetone phosphate  (cytoplasm)
   Genes: TPI1 [YDR050C]

21. D-fructose 1-phosphate D-glyceraldehyde-3-phosphate-lyase (reversible) (No1) (r_0322_REV)
   D-glyceraldehyde + dihydroxyacetone phosphate → D-fructose 1-phosphate  (cytoplasm)
   Genes: FBA1 [YKL060C]

22. D-fructose 1-phosphate D-glyceraldehyde-3-phosphate-lyase (No1) (r_0322)
   D-fructose 1-phosphate → D-glyceraldehyde + dihydroxyacetone phosphate  (cytoplasm)
   Genes: FBA1 [YKL060C]

23. sedoheptulose 1,7-bisphosphate D-glyceraldehyde-3-phosphate-lyase (reversible) (No1) (r_0990_REV)
   D-erythrose 4-phosphate + dihydroxyacetone phosphate → sedoheptulose 1,7-bisphosphate  (cytoplasm)
   Genes: FBA1 [YKL060C]

24. sedoheptulose 1,7-bisphosphate D-glyceraldehyde-3-phosphate-lyase (No1) (r_0990)
   sedoheptulose 1,7-bisphosphate → D-erythrose 4-phosphate + dihydroxyacetone phosphate  (cytoplasm)
   Genes: FBA1 [YKL060C]

25. phosphofructokinase (No2) (r_0886No2)
   pmet_r_0886 + 4.3268e-07 prot_P16862 + 4.3268e-07 prot_P16861 → ADP + D-fructose 1,6-bisphosphate + H+  (cytoplasm)
   Genes: PFK1 [YGR240C] and PFK2 [YMR205C]

26. fructose-2,6-bisphosphate 2-phosphatase (No2) (r_0448No2)
   pmet_r_0448 + 0.0027778 prot_P32604 → D-fructose 6-phosphate + phosphate  (cytoplasm)
   Genes: FBP26 [YJL155C]

27. 6-phosphofructo-2-kinase (No2) (r_0090No2)
   pmet_r_0090 + 0.0019841 prot_Q12471 → ADP + beta-D-fructose 2,6-bisphosphate + H+  (cytoplasm)
   Genes: PFK27 [YOL136C]

28. hexokinase (D-fructose:ATP) (No2) (r_0533No2)
   pmet_r_0533 + 1.0138e-06 prot_P04806 → ADP + D-fructose 6-phosphate + H+  (cytoplasm)
   Genes: HXK1 [YFR053C]

29. hexokinase (D-fructose:ATP) (No3) (r_0533No3)
   pmet_r_0533 + 2.1924e-06 prot_P04807 → ADP + D-fructose 6-phosphate + H+  (cytoplasm)
   Genes: HXK2 [YGL253W]

30. D-sorbitol dehydrogenase (D-fructose producing) (No2) (r_0323No2)
   pmet_r_0323 + 1.7253e-06 prot_P35497 → D-fructose + H+ + NADH  (cytoplasm)
   Genes: SOR1 [YJR159W]

31. dihydroxyacetone kinase (arm) (arm_r_0354)
   ATP + glycerone → pmet_r_0354  (cytoplasm)
   Genes: DAK2 [YFL053W] or DAK1 [YML070W]

32. dihydroxyacetone kinase (No1) (r_0354No1)
   pmet_r_0354 + 1.1564e-05 prot_P43550 → ADP + dihydroxyacetone phosphate + H+  (cytoplasm)
   Genes: DAK2 [YFL053W]

33. dihydroxyacetone kinase (No2) (r_0354No2)
   pmet_r_0354 + 1.1564e-05 prot_P54838 → ADP + dihydroxyacetone phosphate + H+  (cytoplasm)
   Genes: DAK1 [YML070W]

34. hexokinase (D-glucose:ATP) (arm) (arm_r_0534)
   ATP + D-glucose → pmet_r_0534  (cytoplasm)
   Genes: NGK1 [YLR446W] or GLK1 [YCL040W] or HXK1 [YFR053C] or HXK2 [YGL253W] or EMI2 [YDR516C]

35. hexokinase (D-glucose:ATP) (No1) (r_0534No1)
   0.00016633 prot_Q06204 + pmet_r_0534 → ADP + D-glucose 6-phosphate + H+  (cytoplasm)
   Genes: NGK1 [YLR446W]

36. hexokinase (D-glucose:ATP) (No2) (r_0534No2)
   pmet_r_0534 + 1.0138e-06 prot_P17709 → ADP + D-glucose 6-phosphate + H+  (cytoplasm)
   Genes: GLK1 [YCL040W]

37. hexokinase (D-glucose:ATP) (No3) (r_0534No3)
   1.0138e-06 prot_P04806 + pmet_r_0534 → ADP + D-glucose 6-phosphate + H+  (cytoplasm)
   Genes: HXK1 [YFR053C]

38. hexokinase (D-glucose:ATP) (No4) (r_0534No4)
   2.1924e-06 prot_P04807 + pmet_r_0534 → ADP + D-glucose 6-phosphate + H+  (cytoplasm)
   Genes: HXK2 [YGL253W]

39. hexokinase (D-glucose:ATP) (No5) (r_0534No5)
   pmet_r_0534 + 1.8618e-07 prot_Q04409 → ADP + D-glucose 6-phosphate + H+  (cytoplasm)
   Genes: EMI2 [YDR516C]

40. hexokinase (D-mannose:ATP) (arm) (arm_r_0535)
   ATP + D-mannose → pmet_r_0535  (cytoplasm)
   Genes: NGK1 [YLR446W] or HXK1 [YFR053C] or HXK2 [YGL253W]

41. hexokinase (D-mannose:ATP) (No1) (r_0535No1)
   4.4587e-06 prot_Q06204 + pmet_r_0535 → ADP + D-mannose 6-phosphate + H+  (cytoplasm)
   Genes: NGK1 [YLR446W]

42. hexokinase (D-mannose:ATP) (No2) (r_0535No2)
   1.0138e-06 prot_P04806 + pmet_r_0535 → ADP + D-mannose 6-phosphate + H+  (cytoplasm)
   Genes: HXK1 [YFR053C]

43. hexokinase (D-mannose:ATP) (No3) (r_0535No3)
   2.1924e-06 prot_P04807 + pmet_r_0535 → ADP + D-mannose 6-phosphate + H+  (cytoplasm)
   Genes: HXK2 [YGL253W]

44. L-sorbitol dehydrogenase (L-sorbose-producing) (No1) (r_0691No1)
   L-glucitol + NAD + 1.7253e-06 prot_P35497 → H+ + L-sorbose + NADH  (cytoplasm)
   Genes: SOR1 [YJR159W]

45. phosphofructokinase (s7p) (arm) (arm_r_0887)
   ATP + sedoheptulose 7-phosphate → pmet_r_0887  (cytoplasm)
   Genes: PFK2 [YMR205C] or (PFK1 [YGR240C] and PFK2 [YMR205C])

46. phosphofructokinase (s7p) (No1) (r_0887No1)
   7.7809e-07 prot_P16862 + pmet_r_0887 → ADP + H+ + sedoheptulose 1,7-bisphosphate  (cytoplasm)
   Genes: PFK2 [YMR205C]

47. phosphofructokinase (s7p) (No2) (r_0887No2)
   4.3268e-07 prot_P16862 + 4.3268e-07 prot_P16861 + pmet_r_0887 → ADP + H+ + sedoheptulose 1,7-bisphosphate  (cytoplasm)
   Genes: PFK1 [YGR240C] and PFK2 [YMR205C]

Genes: PFK26, PFK27, FBA1, SOR2, SOR1, DAK2, DAK1, YLR345W, FBP26, FBP1, NGK1, HXK1, HXK2, GLK1, EMI2, PSA1, PMI40, PFK2, PFK1, SEC53, TPI1